MapMan bin: Carbohydrate metabolism > sucrose metabolism > degradation > hexokinase
Species: Punica granatum
Database: MapMan bin assignment (PLAZA 5.0)
Identifier: 3.1.4.3
Parent bin: Carbohydrate metabolism > sucrose metabolism > degradation

Genes assigned to this bin (4):
- PGR102G0230
- PGR102G2355
- PGR119G2001
- PGR142G2174
